Organism: Phyllostachys edulis
Source: MapMan bin assignment (PLAZA 5.0)

Genes assigned to this bin (5):
PH02Gene17551, PH02Gene47126, PH02Gene18666, PH02Gene40187, PH02Gene19525

MapMan bin: Protein biosynthesis > ribosome biogenesis > small ribosomal subunit (SSU) > SSU proteome > component RPS16
Identifier: 17.1.3.1.18
Parent bin: Protein biosynthesis > ribosome biogenesis > small ribosomal subunit (SSU) > SSU proteome
